One subsystem of Path2Models BMID000000141580, a genome-scale metabolic model of Debaryomyces hansenii (strain ATCC 36239 / CBS 767 / JCM 1990 / NBRC 0083 / IGC 2968): 69 reactions and 72 genes.
The model assigns no subsystems; reactions are grouped by the KEGG pathway of their KEGG reaction, so a group may be only a fragment of its pathway. Arrows are two-way because the pipeline did not curate directions.

reaction | equation | compartment | EC | gene rule | PMID
(S)-dihydroorotate:fumarate oxidoreductase | orotate + succinate(2-) <-> (S)-dihydroorotate + fumarate(2-) | intracellular | 1.3.98.1 | URA1 [DEHA2B10560g] | -
(S)-dihydroorotate amidohydrolase | H2O + (S)-dihydroorotate <-> H(+) + N-carbamoyl-L-aspartate(2-) | intracellular | 3.5.2.3 | URA4 [DEHA2D10780g] | -
carbamoyl-phosphate:L-aspartate carbamoyltransferase | H(+) + N-carbamoyl-L-aspartate(2-) + phosphate <-> carbamoyl phosphate(2-) + L-aspartate(1-) | intracellular | 2.1.3.2 | URA2 [DEHA2A10384g] | -
hydrogen-carbonate:L-glutamine amido-ligase (ADP-forming, carbamate-phosphorylating) | H2O + 2 ATP + L-glutamine zwitterion + bicarbonate <-> 2 H(+) + carbamoyl phosphate(2-) + 2 ADP + L-glutamate + phosphate | intracellular | 6.3.5.5 | URA2 [DEHA2A10384g] or CPA2 [DEHA2C05412g] or CPA1 [DEHA2G02618g] | -
UTP:L-glutamine amido-ligase (ADP-forming) | 2 H(+) + CTP(3-) + ADP + L-glutamate + phosphate <-> UTP (3-) + H2O + ATP + L-glutamine zwitterion | intracellular | 6.3.4.2 | URA7 [DEHA2G24574g] | -
UTP:RNA uridylyltransferase | diphosphate(3-) + A 3'-phosphopolynucleotide <-> UTP (3-) + A 3'-phosphopolynucleotide | intracellular | 2.7.7.48, 2.7.7.52, 2.7.7.6 | DEHA2A06248g or RPC19 [DEHA2A12980g] or RPO21 [DEHA2A13618g] or RPC53 [DEHA2B03344g] or DEHA2B05588g or RPA34 [DEHA2B12298g] or RPC40 [DEHA2C05654g] or DEHA2C07546g or RPA190 [DEHA2C10670g] or RPC10 [DEHA2D04664g] or DEHA2E07414g or DEHA2E09064g or RPC31 [DEHA2E09636g] or RPO26 [DEHA2E09812g] or DEHA2E14806g or RPC11 [DEHA2F06556g] or RPB4 [DEHA2F08140g] or RPB11 [DEHA2F09944g] or DEHA2F21956g or RPA135 [DEHA2F22902g] or RPA12 [DEHA2F23540g] or DEHA2F23760g or DEHA2G07502g or RPB7 [DEHA2G07546g] or DEHA2G09988g or DEHA2G12980g or DEHA2G19052g or RPB8 [DEHA2G22902g] or DEHA2G23232g | -
CTP:RNA cytidylyltransferase (DNA-directed) | A 3'-phosphopolynucleotide + CTP(3-) <-> diphosphate(3-) + A 3'-phosphopolynucleotide | intracellular | 2.7.7.48, 2.7.7.6 | DEHA2A06248g or RPC19 [DEHA2A12980g] or RPO21 [DEHA2A13618g] or RPC53 [DEHA2B03344g] or DEHA2B05588g or RPA34 [DEHA2B12298g] or RPC40 [DEHA2C05654g] or DEHA2C07546g or RPA190 [DEHA2C10670g] or RPC10 [DEHA2D04664g] or DEHA2E07414g or DEHA2E09064g or RPC31 [DEHA2E09636g] or RPO26 [DEHA2E09812g] or DEHA2E14806g or RPC11 [DEHA2F06556g] or RPB4 [DEHA2F08140g] or RPB11 [DEHA2F09944g] or DEHA2F21956g or RPA135 [DEHA2F22902g] or RPA12 [DEHA2F23540g] or DEHA2F23760g or DEHA2G07502g or RPB7 [DEHA2G07546g] or DEHA2G09988g or DEHA2G12980g or DEHA2G19052g or RPB8 [DEHA2G22902g] or DEHA2G23232g | -
Orotidine-5'-phosphate:diphosphate phospho-alpha-D-ribosyl-transferase | orotate + 5-phosphoribosyl diphosphate <-> diphosphate(3-) + orotidine 5'-phosphate(3-) | intracellular | 2.4.2.10 | URA5 [DEHA2F07348g] | -
orotidine-5'-phosphate carboxy-lyase (UMP-forming) | H(+) + orotidine 5'-phosphate(3-) <-> CO(2) + UMP(2-) | intracellular | 4.1.1.23 | URA3 [DEHA2A11968g] | -
ATP:UMP phosphotransferase | UDP + ADP <-> ATP + UMP(2-) | intracellular | 2.7.4.14, 2.7.4.22, 2.7.4.25, 2.7.4.4 | URA6 [DEHA2D13486g] | -
UDP phosphohydrolase | UDP + H2O <-> H(+) + UMP(2-) + phosphate | intracellular | 3.1.3.31, 3.6.1.15, 3.6.1.22, 3.6.1.42, 3.6.1.5, 3.6.1.6, 3.6.1.9, 3.6.4.9 | DEHA2D16764g | -
UMP:diphosphate phospho-alpha-D-ribosyltransferase | uracil + 5-phosphoribosyl diphosphate <-> diphosphate(3-) + UMP(2-) | intracellular | 2.4.2.9 | FUR1 [DEHA2E09746g] | -
Deoxycytidine triphosphate:DNA deoxynucleotidyltransferase (DNA-directed) | diphosphate(3-) + DNA <-> dCTP(3-) + DNA | intracellular | 2.7.7.7 | PRI2 [DEHA2B03740g] or HFL1 [DEHA2B06820g] or DEHA2D13838g or DPB2 [DEHA2E02838g] or POL32 [DEHA2E06930g] or POL2 [DEHA2E22000g] or POL1 [DEHA2F11440g] or DEHA2F25806g or DPB4 [DEHA2G08756g] or HYS2 [DEHA2G20350g] or POL3 [DEHA2G22308g] or DEHA2A10846g or REV3 [DEHA2C08558g] or DEHA2F12628g | -
dCTP:uridine 5'-phosphotransferase | 2 H(+) + dCDP + UMP(2-) <-> uridine + dCTP(3-) | intracellular | 2.7.1.48 | URK1 [DEHA2B08426g] | -
dCTP:cytidine 5'-phosphotransferase | 2 H(+) + CMP + dCDP <-> cytidine + dCTP(3-) | intracellular | 2.7.1.48 | URK1 [DEHA2B08426g] | -
ATP:cytidine 5'-phosphotransferase | H(+) + CMP + ADP <-> ATP + cytidine | intracellular | 2.7.1.-, 2.7.1.48, 2.7.1.76 | URK1 [DEHA2B08426g] | -
UTP:cytidine 5'-phosphotransferase | 2 H(+) + UDP + CMP <-> UTP (3-) + cytidine | intracellular | 2.7.1.48 | URK1 [DEHA2B08426g] | -
GTP:cytidine 5'-phosphotransferase | H(+) + cytidine + GTP <-> H(+) + GDP(2-) + CMP | intracellular | 2.7.1.-, 2.7.1.48 | URK1 [DEHA2B08426g] | -
GTP:uridine 5'-phosphotransferase | H(+) + uridine + GTP <-> H(+) + GDP(2-) + UMP(2-) | intracellular | 2.7.1.48 | URK1 [DEHA2B08426g] | -
ATP:uridine 5'-phosphotransferase | H(+) + ADP + UMP(2-) <-> uridine + ATP | intracellular | 2.7.1.48 | URK1 [DEHA2B08426g] | -
UTP:uridine 5'-phosphotransferase | 2 H(+) + UDP + UMP(2-) <-> UTP (3-) + uridine | intracellular | 2.7.1.48 | URK1 [DEHA2B08426g] | -
ITP:uridine 5'-phosphotransferase | 2 H(+) + UMP(2-) + IDP <-> uridine + ITP(3-) | intracellular | 2.7.1.48 | URK1 [DEHA2B08426g] | -
ITP:cytidine 5'-phosphotransferase | 2 H(+) + CMP + IDP <-> cytidine + ITP(3-) | intracellular | 2.7.1.48 | URK1 [DEHA2B08426g] | -
dATP:cytidine 5'-phosphotransferase | H(+) + CMP + dADP <-> dATP + cytidine | intracellular | 2.7.1.48 | URK1 [DEHA2B08426g] | -
dGTP:cytidine 5'-phosphotransferase | 2 H(+) + CMP + dGDP <-> cytidine + dGTP(3-) | intracellular | 2.7.1.48 | URK1 [DEHA2B08426g] | -
dTTP:cytidine 5'-phosphotransferase | 2 H(+) + dTDP + CMP <-> cytidine + dTTP(3-) | intracellular | 2.7.1.48 | URK1 [DEHA2B08426g] | -
dUTP:cytidine 5'-phosphotransferase | 2 H(+) + CMP + dUDP <-> cytidine + dUTP(3-) | intracellular | 2.7.1.48 | URK1 [DEHA2B08426g] | -
Cytidine-5'-monophosphate phosphohydrolase | H2O + CMP <-> cytidine + phosphate | intracellular | 3.1.3.1, 3.1.3.2, 3.1.3.5 | PHO100 [DEHA2C01012g] | -
Cytidine aminohydrolase | H(+) + H2O + cytidine <-> NH4(+) + uridine | intracellular | 3.5.4.5 | DEHA2G13046g | -
UTP:ammonia ligase (ADP-forming) | 2 H(+) + CTP(3-) + ADP + phosphate <-> UTP (3-) + NH4(+) + ATP | intracellular | 6.3.4.2 | URA7 [DEHA2G24574g] | -
Cytosine aminohydrolase | H(+) + H2O + cytosine <-> NH4(+) + uracil | intracellular | 3.5.4.1 | FCA1 [DEHA2F15488g] | -
dCMP aminohydrolase | H(+) + H2O + dCMP(2-) <-> NH4(+) + dUMP | intracellular | 3.5.4.12, 3.5.4.14 | DEHA2D04598g | -
dUTP nucleotidohydrolase | H2O + dUTP(3-) <-> H(+) + diphosphate(3-) + dUMP | intracellular | 3.6.1.19, 3.6.1.23 | DUT1 [DEHA2D14982g] or HAM1 [DEHA2G07744g] | -
ATP:dUMP phosphotransferase | dUDP + ADP <-> dUMP + ATP | intracellular | 2.7.4.14, 2.7.4.22, 2.7.4.25, 2.7.4.4, 2.7.4.9, 2.7.4.- | DEHA2F10252g | -
5,10-Methylenetetrahydrofolate:dUMP C-methyltransferase | (6R)-5,10-methylenetetrahydrofolate + dUMP <-> dTMP + dihydrofolate(2-) | intracellular | 2.1.1.45 | CDC21 [DEHA2C06094g] | -
ATP:dTMP phosphotransferase | dTDP + ADP <-> dTMP + ATP | intracellular | 2.7.4.12, 2.7.4.9 | DEHA2F10252g | -
dTDP phosphohydrolase | dTDP + H2O <-> H(+) + dTMP + phosphate | intracellular | 3.1.3.2, 3.6.1.15, 3.6.1.5 | DEHA2D16764g | -
Thymidylate 5'-phosphohydrolase | H2O + dTMP <-> thymidine + phosphate | intracellular | 3.1.3.35, 3.1.3.5 | PHO100 [DEHA2C01012g] | -
deoxythymidine triphosphate:DNA deoxynucleotidyltransferase (DNA-directed) | diphosphate(3-) + DNA <-> dTTP(3-) + DNA | intracellular | 2.7.7.7 | PRI2 [DEHA2B03740g] or HFL1 [DEHA2B06820g] or DEHA2D13838g or DPB2 [DEHA2E02838g] or POL32 [DEHA2E06930g] or POL2 [DEHA2E22000g] or POL1 [DEHA2F11440g] or DEHA2F25806g or DPB4 [DEHA2G08756g] or HYS2 [DEHA2G20350g] or POL3 [DEHA2G22308g] or DEHA2A10846g or REV3 [DEHA2C08558g] or DEHA2F12628g | -
dTTP:uridine 5'-phosphotransferase | 2 H(+) + dTDP + UMP(2-) <-> uridine + dTTP(3-) | intracellular | 2.7.1.48 | URK1 [DEHA2B08426g] | -
ATP:dTDP phosphotransferase | H(+) + dTDP + ATP <-> dTTP(3-) + ADP | intracellular | 2.7.4.6 | YNK1 [DEHA2F12980g] | -
dTTP nucleotidohydrolase | H2O + dTTP(3-) <-> H(+) + dTDP + phosphate | intracellular | 3.6.1.15, 3.6.1.39, 3.6.1.5 | DEHA2D16764g | -
dATP:uridine 5'-phosphotransferase | H(+) + dADP + UMP(2-) <-> dATP + uridine | intracellular | 2.7.1.48 | URK1 [DEHA2B08426g] | -
dGTP:uridine 5'-phosphotransferase | 2 H(+) + dGDP + UMP(2-) <-> uridine + dGTP(3-) | intracellular | 2.7.1.48 | URK1 [DEHA2B08426g] | -
dUTP:uridine 5'-phosphotransferase | 2 H(+) + dUDP + UMP(2-) <-> uridine + dUTP(3-) | intracellular | 2.7.1.48 | URK1 [DEHA2B08426g] | -
ATP:dUDP phosphotransferase | H(+) + ATP + dUDP <-> dUTP(3-) + ADP | intracellular | 2.7.4.6 | YNK1 [DEHA2F12980g] | -
Uridine 5'-monophosphate phosphohydrolase | H2O + UMP(2-) <-> uridine + phosphate | intracellular | 3.1.3.1, 3.1.3.2, 3.1.3.25, 3.1.3.31, 3.1.3.5, 3.1.4.16 | PHO100 [DEHA2C01012g] | -
Uridine ribohydrolase | H2O + uridine <-> uracil + beta-D-ribose | intracellular | 3.2.2.3 | DEHA2C09834g | -
deoxyuridine:orthophosphate 2-deoxy-D-ribosyltransferase | 2'-deoxyuridine + phosphate <-> uracil + 2-deoxy-alpha-D-ribose 1-phosphate(2-) | intracellular | 2.4.2.1, 2.4.2.2, 2.4.2.23, 2.4.2.4 | PNP1 [DEHA2G08316g] | -
uracil hydro-lyase (adding D-ribose 5-phosphate;pseudouridine-5'-phosphate-forming) | H2O + pseudouridine 5'-phosphate(2-) <-> uracil + D-ribose 5-phosphate | intracellular | 3.2.-.-, 4.2.1.70 | DEHA2F00880g | -
Uridine triphosphate pyrophosphohydrolase | H(+) + diphosphate(3-) + UMP(2-) <-> UTP (3-) + H2O | intracellular | 3.1.3.31, 3.1.4.1, 3.6.1.19, 3.6.1.23, 3.6.1.8, 3.6.1.9 | HAM1 [DEHA2G07744g] | -
ATP:UDP phosphotransferase | H(+) + UDP + ATP <-> UTP (3-) + ADP | intracellular | 2.7.4.6 | YNK1 [DEHA2F12980g] | -
UTP phosphohydrolase | H(+) + H(+) + UDP + phosphate <-> UTP (3-) + H2O | intracellular | 3.1.3.31, 3.1.3.8, 3.6.1.15, 3.6.1.28, 3.6.1.3, 3.6.1.39, 3.6.1.5, 3.6.1.6, 3.6.1.9, 3.6.3.44, 3.6.4.1, 3.6.4.12, 3.6.4.13, 3.6.4.2, 3.6.4.8, 3.6.4.9 | DEHA2D16764g | -
Deoxycytidine aminohydrolase | H(+) + H2O + 2'-deoxycytidine <-> NH4(+) + 2'-deoxyuridine | intracellular | 3.5.4.14, 3.5.4.5 | DEHA2G13046g | -
5-Methylcytosine aminohydrolase | H(+) + H2O + 5-methylcytosine <-> NH4(+) + thymine | intracellular | 3.5.4.1 | FCA1 [DEHA2F15488g] | -
ATP:dCDP phosphotransferase | H(+) + ATP + dCDP <-> dCTP(3-) + ADP | intracellular | 2.7.4.6 | YNK1 [DEHA2F12980g] | -
(S)-dihydroorotate:quinone oxidoreductase | orotate + a quinol <-> a quinone + (S)-dihydroorotate | intracellular | 1.3.5.2 | URA1 [DEHA2B10560g] | -
(S)-dihydroorotate:NAD+ oxidoreductase | H(+) + NADH(2-) + orotate <-> (S)-dihydroorotate + NAD(+) | intracellular | 1.3.1.14, 1.3.3.2, 1.3.99.11 | URA1 [DEHA2B10560g] | -
3-hydroxypropionate:NADP+ oxidoreductase | H(+) + 3-oxopropanoate + NADPH <-> NADP(+) + 3-hydroxypropanoate | intracellular | 1.1.1.-, 1.1.1.298 | DEHA2G02684g | -
NADPH:oxidized-thioredoxin oxidoreductase | H(+) + thioredoxin disulfide + NADPH <-> thioredoxin + NADP(+) | intracellular | 1.6.4.5, 1.8.1.9 | TRR1 [DEHA2G08096g] | -
2'-Deoxyuridine 5'-diphosphate:oxidized-thioredoxin 2'-oxidoreductase | thioredoxin + UDP <-> thioredoxin disulfide + H2O + dUDP | intracellular | 1.17.4.1 | RNR21 [DEHA2G04268g] or RNR1 [DEHA2G05610g] or RNR3 [DEHA2G23276g] | -
2'-Deoxycytidine diphosphate:oxidized-thioredoxin 2'-oxidoreductase | thioredoxin + CDP <-> thioredoxin disulfide + H2O + dCDP | intracellular | 1.17.4.1 | RNR21 [DEHA2G04268g] or RNR1 [DEHA2G05610g] or RNR3 [DEHA2G23276g] | -
ATP:dCMP phosphotransferase | dCDP + ADP <-> dCMP(2-) + ATP | intracellular | 2.7.4.14, 2.7.4.25, 2.7.4.- | URA6 [DEHA2D13486g] | -
2'-Deoxycytidine 5'-monophosphate phosphohydrolase | H2O + dCMP(2-) <-> 2'-deoxycytidine + phosphate | intracellular | 3.1.3.-, 3.1.3.5 | PHO100 [DEHA2C01012g] | -
dCDP nucleotidohydrolase | H2O + dCDP <-> H(+) + dCMP(2-) + phosphate | intracellular | 3.6.1.12, 3.6.1.15, 3.6.1.19, 3.6.1.6, 3.6.1.9 | URA6 [DEHA2D13486g] | -
CTP phosphohydrolase | H2O + CTP(3-) <-> H(+) + CDP + phosphate | intracellular | 3.1.3.2, 3.1.3.8, 3.1.4.16, 3.1.4.37, 3.6.1.15, 3.6.1.28, 3.6.1.3, 3.6.1.5, 3.6.1.6, 3.6.1.9, 3.6.3.44, 3.6.4.1, 3.6.4.12, 3.6.4.13, 3.6.4.2, 3.6.4.8, 3.6.4.9 | DEHA2D16764g | -
ATP:CDP phosphotransferase | H(+) + CDP + ATP <-> CTP(3-) + ADP | intracellular | 2.7.4.3, 2.7.4.6 | YNK1 [DEHA2F12980g] | -
CDP phosphohydrolase | H2O + CDP <-> H(+) + CMP + phosphate | intracellular | 3.1.3.2, 3.1.3.31, 3.1.4.16, 3.1.4.37, 3.6.1.15, 3.6.1.5, 3.6.1.6, 3.6.1.9, 3.6.4.9 | DEHA2D16764g | -
ATP:CMP phosphotransferase | CDP + ADP <-> ATP + CMP | intracellular | 2.7.4.14, 2.7.4.25, 2.7.4.3 | URA6 [DEHA2D13486g] | -

Subsystem: Pyrimidine metabolism